# Protein modification (part 1 of 2)

Organism: Oryza sativa ssp. indica
Source: MapMan bin assignment (PLAZA 5.0)

Protein modification > glycosylation (70):
OsR498G0713575700.01, OsR498G0205055200.01, OsR498G1222099100.01, OsR498G0204562900.01, OsR498G0306236600.01, OsR498G0714346300.01, OsR498G0815117500.01, OsR498G0409013600.01, OsR498G0100385100.01, OsR498G0202966500.01, OsR498G0100241600.01, OsR498G0510752300.01, OsR498G0204781200.01, OsR498G0202937800.01, OsR498G0816415500.01, OsR498G0102491600.01, OsR498G1221022900.01, OsR498G0202948600.01, OsR498G0203840000.01, OsR498G0713686200.01, OsR498G0611987200.01, OsR498G0611933700.01, OsR498G0203156800.01, OsR498G0714620200.01, OsR498G0305460300.01,
OsR498G0509606200.01, OsR498G0305467000.01, OsR498G0510845100.01, OsR498G0714895400.01, OsR498G0816291500.01, OsR498G0307229400.01, OsR498G0714663400.01, OsR498G0306391400.01, OsR498G0714321600.01, OsR498G0203045700.01, OsR498G0611713100.01, OsR498G0409484000.01, OsR498G0307299300.01, OsR498G0409128100.01, OsR498G0408848600.01, OsR498G0612168500.01, OsR498G0409550300.01, OsR498G0102568000.01, OsR498G0408461900.01, OsR498G0612787000.01, OsR498G0815980500.01, OsR498G0102368400.01, OsR498G1221957400.01, OsR498G0612168000.01, OsR498G0203764900.01,
OsR498G0409185700.01, OsR498G0611719400.01, OsR498G0510392500.01, OsR498G0306849000.01, OsR498G0409240400.01, OsR498G0305329800.01, OsR498G0305394600.01, OsR498G0102555700.01, OsR498G0511196600.01, OsR498G0816606900.01, OsR498G0100638100.01, OsR498G0307292200.01, OsR498G0306091400.01, OsR498G0102592700.01, OsR498G0202968000.01, OsR498G0612167300.01, OsR498G0100656000.01, OsR498G0713734100.01, OsR498G0612167500.01, OsR498G1119912200.01

Protein modification > methylation (4):
OsR498G0409227900.01 OsR498G0611478100.01 OsR498G0611608500.01 OsR498G0815208700.01

Protein modification > targeting peptide maturation (40):
- OsR498G0100110900.01
- OsR498G0100151400.01
- OsR498G0100311700.01
- OsR498G0100655000.01
- OsR498G0101676600.01
- OsR498G0101869900.01
- OsR498G0101962600.01
- OsR498G0102565500.01
- OsR498G0102739900.01
- OsR498G0202851700.01
- OsR498G0203379300.01
- OsR498G0203393900.01
- OsR498G0204132400.01
- OsR498G0204728000.01
- OsR498G0204818700.01
- OsR498G0205002700.01
- OsR498G0205028900.01
- OsR498G0305446900.01
- OsR498G0306440800.01
- OsR498G0307102600.01
- OsR498G0307189300.01
- OsR498G0407604300.01
- OsR498G0408653400.01
- OsR498G0408780600.01
- OsR498G0409544300.01
- OsR498G0510371300.01
- OsR498G0510915300.01
- OsR498G0611674900.01
- OsR498G0612084600.01
- OsR498G0612981000.01
- OsR498G0613207900.01
- OsR498G0613348100.01
- OsR498G0714877500.01
- OsR498G0917593800.01
- OsR498G0917939200.01
- OsR498G1018638000.01
- OsR498G1120016900.01
- OsR498G1120523200.01
- OsR498G1221340400.01
- OsR498G1221888100.01

Protein modification > cysteine disulfide formation (16):
- OsR498G0100866500.01
- OsR498G0202796800.01
- OsR498G0204089100.01
- OsR498G0204106600.01
- OsR498G0305175500.01
- OsR498G0305429200.01
- OsR498G0305556500.01
- OsR498G0306999400.01
- OsR498G0408599000.01
- OsR498G0408939100.01
- OsR498G0509772600.01
- OsR498G0511305200.01
- OsR498G0611674700.01
- OsR498G0917589100.01
- OsR498G0917614900.01
- OsR498G1119567600.01

Protein modification > protein folding (44):
- OsR498G0202852500.01
- OsR498G0305411800.01
- OsR498G0613120200.01
- OsR498G0102571000.01
- OsR498G0102318300.01
- OsR498G0101342100.01
- OsR498G0917870900.01
- OsR498G0714335100.01
- OsR498G0613282500.01
- OsR498G0100687900.01
- OsR498G0816607600.01
- OsR498G0306010100.01
- OsR498G0917436200.01
- OsR498G0612226900.01
- OsR498G0204815600.01
- OsR498G0202866500.01
- OsR498G0816601500.01
- OsR498G0409440000.01
- OsR498G1220931500.01
- OsR498G0613282700.01
- OsR498G0815970500.01
- OsR498G0101343300.01
- OsR498G0816552900.01
- OsR498G0916648900.01
- OsR498G0101346000.01
- OsR498G0917003300.01
- OsR498G0714589500.01
- OsR498G0509564300.01
- OsR498G0101347500.01
- OsR498G0510981600.01
- OsR498G0917757600.01
- OsR498G0714992900.01
- OsR498G0203046400.01
- OsR498G0101407000.01
- OsR498G0408236200.01
- OsR498G0204817700.01
- OsR498G0713467300.01
- OsR498G0611858600.01
- OsR498G0816496700.01
- OsR498G0203847400.01
- OsR498G0203163200.01
- OsR498G1119414700.01
- OsR498G0713627100.01
- OsR498G0916648300.01

Protein modification > acetylation (9):
OsR498G0101520100.01, OsR498G0101549200.01, OsR498G0204850500.01, OsR498G0204961700.01, OsR498G0204969700.01, OsR498G0306870800.01, OsR498G0409343400.01, OsR498G0510584800.01, OsR498G1120253400.01

Protein modification > lipidation (27):
- OsR498G1018251300.01
- OsR498G0101958000.01
- OsR498G0713968800.01
- OsR498G0306640000.01
- OsR498G0101861900.01
- OsR498G1221664300.01
- OsR498G1120143900.01
- OsR498G0101400300.01
- OsR498G0204565000.01
- OsR498G0102542500.01
- OsR498G0409544100.01
- OsR498G0306764100.01
- OsR498G1222034300.01
- OsR498G0510334000.01
- OsR498G0202834900.01
- OsR498G0409495500.01
- OsR498G0305165700.01
- OsR498G0102414300.01
- OsR498G0917794500.01
- OsR498G0101774600.01
- OsR498G0102667500.01
- OsR498G1120331100.01
- OsR498G0203230600.01
- OsR498G0613051900.01
- OsR498G0203106200.01
- OsR498G0204183900.01
- OsR498G1019226000.01

Protein modification > phosphorylation (1145):
OsR498G0203145000.01, OsR498G0713618700.01, OsR498G0305741500.01, OsR498G0714515800.01, OsR498G1120550600.01, OsR498G0408563300.01, OsR498G0714392600.01, OsR498G1221633300.01, OsR498G0305747600.01, OsR498G1119660500.01, OsR498G0816232300.01, OsR498G0409353700.01, OsR498G0917953300.01, OsR498G0714506800.01, OsR498G0816600800.01, OsR498G0204841300.01, OsR498G1119494900.01, OsR498G0612714500.01, OsR498G0511448400.01, OsR498G0408349200.01, OsR498G1120384900.01, OsR498G0714565000.01, OsR498G0509589700.01, OsR498G0409280800.01, OsR498G0917889800.01,
OsR498G0713465800.01, OsR498G0307086600.01, OsR498G0305477500.01, OsR498G0917002400.01, OsR498G0307138400.01, OsR498G0205018400.01, OsR498G0713374900.01, OsR498G0815098200.01, OsR498G0101542500.01, OsR498G0611626200.01, OsR498G0306806200.01, OsR498G0305607600.01, OsR498G0204399600.01, OsR498G0305831100.01, OsR498G1018798100.01, OsR498G0202850700.01, OsR498G1222101900.01, OsR498G0713462200.01, OsR498G0408901300.01, OsR498G1018625400.01, OsR498G0917982500.01, OsR498G0102790800.01, OsR498G0307355200.01, OsR498G0511173100.01, OsR498G0408519000.01,
OsR498G1018522700.01, OsR498G0613121100.01, OsR498G0307339000.01, OsR498G0509991200.01, OsR498G1222189600.01, OsR498G1119488900.01, OsR498G0204378600.01, OsR498G1018746100.01, OsR498G0408494800.01, OsR498G1221346100.01, OsR498G0815080100.01, OsR498G0100728700.01, OsR498G0409533700.01, OsR498G0714165300.01, OsR498G1018004800.01, OsR498G0204977000.01, OsR498G0204663500.01, OsR498G1120743300.01, OsR498G0816427500.01, OsR498G1018205800.01, OsR498G0611585900.01, OsR498G0307178600.01, OsR498G0612087700.01, OsR498G0611754900.01, OsR498G0613265800.01,
OsR498G0305164700.01, OsR498G0612664000.01, OsR498G0202916600.01, OsR498G0917648000.01, OsR498G0407499900.01, OsR498G0815051500.01, OsR498G1120370600.01, OsR498G0305638100.01, OsR498G0101477700.01, OsR498G0100117900.01, OsR498G1019094500.01, OsR498G0409338200.01, OsR498G0917703700.01, OsR498G0204969400.01, OsR498G0917897100.01, OsR498G0510529300.01, OsR498G1019095800.01, OsR498G0611684100.01, OsR498G0100197900.01, OsR498G0101979400.01, OsR498G0714504400.01, OsR498G0307292500.01, OsR498G0306473900.01, OsR498G0815387900.01, OsR498G0306934600.01,
OsR498G0100374600.01, OsR498G0409066400.01, OsR498G0714696400.01, OsR498G0203202700.01, OsR498G0714596100.01, OsR498G0816542500.01, OsR498G1120524900.01, OsR498G0203485500.01, OsR498G1019232500.01, OsR498G1222125700.01, OsR498G1119277300.01, OsR498G1220806200.01, OsR498G0101683700.01, OsR498G1018449400.01, OsR498G1222104100.01, OsR498G0102436000.01, OsR498G0306402700.01, OsR498G0306030300.01, OsR498G1220892900.01, OsR498G0713401800.01, OsR498G0100377600.01, OsR498G0203265800.01, OsR498G1119338800.01, OsR498G0409409300.01, OsR498G0101185600.01,
OsR498G0917245900.01, OsR498G0100446600.01, OsR498G0307247900.01, OsR498G0204108200.01, OsR498G0509647100.01, OsR498G0305945000.01, OsR498G1019141000.01, OsR498G1119373100.01, OsR498G0714510100.01, OsR498G0612553000.01, OsR498G0917661600.01, OsR498G1221016000.01, OsR498G0509691000.01, OsR498G0409408100.01, OsR498G0305290200.01, OsR498G1222102900.01, OsR498G1019036800.01, OsR498G0202990800.01, OsR498G0407456000.01, OsR498G0511090200.01, OsR498G0714839200.01, OsR498G0408675800.01, OsR498G0509646500.01, OsR498G0713481800.01, OsR498G0511296500.01,
OsR498G0306001300.01, OsR498G0917686300.01, OsR498G0714500300.01, OsR498G0101394600.01, OsR498G0306914200.01, OsR498G0408337400.01, OsR498G0203292900.01, OsR498G1119551000.01, OsR498G0917618800.01, OsR498G0307037500.01, OsR498G0509557200.01, OsR498G0204694200.01, OsR498G0511435600.01, OsR498G0203347900.01, OsR498G0102108700.01, OsR498G1221922000.01, OsR498G0409521200.01, OsR498G0917942600.01, OsR498G0713464300.01, OsR498G0204084500.01, OsR498G0100904600.01, OsR498G0306621200.01, OsR498G0203424500.01, OsR498G0305709600.01, OsR498G1222027100.01,
OsR498G0714392000.01, OsR498G0714345500.01, OsR498G0305607400.01, OsR498G0305173100.01, OsR498G0102485400.01, OsR498G0305158600.01, OsR498G1221109900.01, OsR498G0101184200.01, OsR498G0204990500.01, OsR498G0101814700.01, OsR498G0306624300.01, OsR498G0613221500.01, OsR498G0305649000.01, OsR498G0714621200.01, OsR498G1018260500.01, OsR498G0511392300.01, OsR498G1222103900.01, OsR498G0509991800.01, OsR498G1222032500.01, OsR498G0307319500.01, OsR498G0407951200.01, OsR498G0510169900.01, OsR498G0204100400.01, OsR498G0306945400.01, OsR498G0101423200.01,
OsR498G0917786500.01, OsR498G0511092300.01, OsR498G0611911600.01, OsR498G0511075400.01, OsR498G0714992600.01, OsR498G0202861000.01, OsR498G0510998400.01, OsR498G1221451200.01, OsR498G0307124500.01, OsR498G0307187900.01, OsR498G0510174900.01, OsR498G0101710000.01, OsR498G0307234100.01, OsR498G0611602200.01, OsR498G1119793700.01, OsR498G1119643300.01, OsR498G0202854300.01, OsR498G1018279000.01, OsR498G0714542600.01, OsR498G0714774900.01, OsR498G1120488200.01, OsR498G0509680700.01, OsR498G1119493500.01, OsR498G0203135000.01, OsR498G0713644600.01,
OsR498G1220997400.01, OsR498G0203247900.01, OsR498G0511082800.01, OsR498G0100238400.01, OsR498G0917951900.01, OsR498G0714745300.01, OsR498G0102515200.01, OsR498G0714518600.01, OsR498G0204608000.01, OsR498G0510914400.01, OsR498G0100292200.01, OsR498G0102655400.01, OsR498G0612775700.01, OsR498G0101636800.01, OsR498G0917950900.01, OsR498G0102413500.01, OsR498G0511051800.01, OsR498G1119492700.01, OsR498G0407571500.01, OsR498G0714501700.01, OsR498G0408016900.01, OsR498G0612365700.01, OsR498G0307065100.01, OsR498G1222104500.01, OsR498G1220889700.01,
OsR498G0202991600.01, OsR498G0101005100.01, OsR498G0511055300.01, OsR498G1120746600.01, OsR498G0408317100.01, OsR498G0509688700.01, OsR498G1221602400.01, OsR498G1018037600.01, OsR498G0101726500.01, OsR498G0100345600.01, OsR498G0204550600.01, OsR498G1119598200.01, OsR498G0510277400.01, OsR498G0917950700.01, OsR498G0917973500.01, OsR498G0613020200.01, OsR498G1018639800.01, OsR498G0204364800.01, OsR498G0205003400.01, OsR498G1119905500.01, OsR498G0305161700.01, OsR498G0409216200.01, OsR498G0203286300.01, OsR498G0100356100.01, OsR498G1221004600.01,
OsR498G0100313200.01, OsR498G0306867200.01, OsR498G0305114700.01, OsR498G0100776900.01, OsR498G1019094300.01, OsR498G0714505700.01, OsR498G0203912300.01, OsR498G0203227000.01, OsR498G0408003600.01, OsR498G0100377100.01, OsR498G0100357200.01, OsR498G0307224700.01, OsR498G0917660800.01, OsR498G0100512300.01, OsR498G0306918600.01, OsR498G0714502100.01, OsR498G0612721100.01, OsR498G0102273300.01, OsR498G0509796100.01, OsR498G0715020300.01, OsR498G0816405300.01, OsR498G0100954400.01, OsR498G0409410100.01, OsR498G0306916400.01, OsR498G0306665600.01,
OsR498G0202977900.01, OsR498G0306235500.01, OsR498G1120747600.01, OsR498G0102414800.01, OsR498G0714347500.01, OsR498G1220893400.01, OsR498G0816198200.01, OsR498G1120559200.01, OsR498G0613244800.01, OsR498G1019025000.01, OsR498G0613227500.01, OsR498G0714955800.01, OsR498G0408000400.01, OsR498G0305643500.01, OsR498G1018985300.01, OsR498G1119297100.01, OsR498G0204571900.01, OsR498G0204936400.01, OsR498G0714087400.01, OsR498G0917951300.01, OsR498G0100818800.01, OsR498G0102507600.01, OsR498G0511165600.01, OsR498G0511282400.01, OsR498G0203087100.01,
OsR498G0305877700.01, OsR498G0202989800.01, OsR498G0815539600.01, OsR498G0204378400.01, OsR498G0611940400.01, OsR498G0306887900.01, OsR498G0611673200.01, OsR498G0409282800.01, OsR498G0613302400.01, OsR498G0408711000.01, OsR498G0714964600.01, OsR498G1018352600.01, OsR498G0714502900.01, OsR498G0307131300.01, OsR498G0408749300.01, OsR498G0307128800.01, OsR498G0714507500.01, OsR498G0100559700.01, OsR498G0509666500.01, OsR498G0407514500.01, OsR498G0204756500.01, OsR498G0205019900.01, OsR498G0917182700.01, OsR498G0305644000.01, OsR498G0102064500.01,
OsR498G0305716200.01, OsR498G0917947700.01, OsR498G0510903400.01, OsR498G0613225000.01, OsR498G0204377400.01, OsR498G0408964900.01, OsR498G0510572500.01, OsR498G0916928500.01, OsR498G0100264200.01, OsR498G0511289600.01, OsR498G0714516900.01, OsR498G0407914000.01, OsR498G0204395100.01, OsR498G0204384300.01, OsR498G0204428800.01, OsR498G0101443500.01, OsR498G0917161200.01, OsR498G0815800700.01, OsR498G0714505400.01, OsR498G0917203700.01, OsR498G0102127700.01, OsR498G0511375800.01, OsR498G0916769500.01, OsR498G0511231600.01, OsR498G0815646200.01,
OsR498G0714620600.01, OsR498G0202835200.01, OsR498G1018899100.01, OsR498G1019118900.01, OsR498G0612142700.01, OsR498G0306944200.01, OsR498G1018012400.01, OsR498G0511021200.01, OsR498G0714811200.01, OsR498G0511428000.01, OsR498G1018704300.01, OsR498G0409227400.01, OsR498G0409468600.01, OsR498G0408595100.01, OsR498G0102230200.01, OsR498G0917661800.01, OsR498G0306085400.01, OsR498G0510766100.01, OsR498G0714991100.01, OsR498G0917952100.01, OsR498G0204600900.01, OsR498G0407776100.01, OsR498G1018272600.01, OsR498G0815462500.01, OsR498G0613085100.01,
OsR498G0100800300.01, OsR498G0713472300.01, OsR498G1220798800.01, OsR498G0101969600.01, OsR498G0100587800.01, OsR498G0102368200.01, OsR498G1120470500.01, OsR498G0204551100.01, OsR498G0714289000.01, OsR498G0917792700.01, OsR498G0510979800.01, OsR498G0100861600.01, OsR498G0509740100.01, OsR498G0101403700.01, OsR498G0510496300.01, OsR498G1018797900.01, OsR498G0100034200.01, OsR498G0204338900.01, OsR498G0203310000.01, OsR498G0203239100.01, OsR498G0102734300.01, OsR498G0511039200.01, OsR498G0713403200.01, OsR498G0305141900.01, OsR498G0100562600.01,
OsR498G0101706400.01, OsR498G0409395900.01, OsR498G0100727600.01, OsR498G0101429400.01, OsR498G1119642300.01, OsR498G0306910800.01, OsR498G0101832600.01, OsR498G0305621000.01, OsR498G0102217000.01, OsR498G0408585300.01, OsR498G0714612300.01, OsR498G0611789100.01, OsR498G0100587300.01, OsR498G0613310200.01, OsR498G0917291800.01, OsR498G1119599000.01, OsR498G0101485500.01, OsR498G1221021400.01, OsR498G1120234600.01, OsR498G1120557200.01, OsR498G1119876500.01, OsR498G0204480400.01, OsR498G0510479400.01, OsR498G0714268500.01, OsR498G0100334000.01,
OsR498G0101108400.01, OsR498G0611562900.01, OsR498G0917195400.01, OsR498G0205020200.01, OsR498G0509774100.01, OsR498G0612909400.01, OsR498G0714502600.01, OsR498G1119382800.01, OsR498G0713462600.01, OsR498G0714693400.01, OsR498G0203268600.01, OsR498G1119494700.01, OsR498G1119613600.01, OsR498G0204641600.01, OsR498G0100953300.01, OsR498G0204905900.01, OsR498G1018676700.01, OsR498G0100249400.01, OsR498G0409429000.01, OsR498G1120330300.01, OsR498G0815387700.01, OsR498G1120745500.01, OsR498G0917663600.01, OsR498G0307370400.01, OsR498G0714421000.01,
OsR498G0407494600.01, OsR498G0916833700.01, OsR498G0100481100.01, OsR498G1221046200.01, OsR498G1222069500.01, OsR498G0714598000.01, OsR498G0713530800.01, OsR498G0511355000.01, OsR498G1119619600.01, OsR498G0409389000.01, OsR498G0101987200.01, OsR498G0714647100.01, OsR498G1119491700.01, OsR498G0713461800.01, OsR498G0409338400.01, OsR498G0204492800.01, OsR498G0815061000.01, OsR498G0713381900.01, OsR498G1019201900.01, OsR498G0611493700.01, OsR498G1018459800.01, OsR498G0409334800.01, OsR498G0510613800.01, OsR498G0203132100.01, OsR498G0510639400.01

Identifier: 18
Child terms with annotated genes: Protein modification > glycosylation (70); Protein modification > methylation (4); Protein modification > targeting peptide maturation (40); Protein modification > cysteine disulfide formation (16); Protein modification > protein folding (44); Protein modification > acetylation (9); Protein modification > lipidation (27); Protein modification > phosphorylation (1145); Protein modification > ADP-ribosylation (5); Protein modification > tyrosine sulfation (1); Protein modification > S-nitrosylation (2); Protein modification > S-glutathionylation (16); Protein modification > hydroxylation (11)
